Drug metabolism - cytochrome P450 in Brucella haematophila
Subsystem of 419474.10 (emmamglass/ProbioticsAndWomensHealth), a genome-scale metabolic model of Brucella haematophila. It holds 7 reactions and 33 genes.
The model file names no subsystems; reactions are grouped by the subsystem or pathway that their identifiers have in BiGG, VMH, KEGG or MetaCyc, so a group may be only a fragment of its pathway.
Gene identifiers with a prefix, such as buo:BRPE64_BCDS12090, appear to be sequence matches in KEGG and can belong to other species.

reaction | equation | compartment | EC | gene rule | PMID
4-Glutathionyl Cyclophosphamide Hydrolase | Aldophosphamide + GSH <=> 4-Glutathionyl cyclophosphamide + H2O | cytosol | 2.5.1.18 | buo:BRPE64_BCDS12090 or ops:A8A54_07015 or hoh:Hoch_1299 or ops:A8A54_09460 or syx:SynWH7803_1528 or oan:Oant_2238 or rir:BN877_II1889 or thi:THI_2919 or rsl:RPSI07_2402 or bpyr:ABD05_02820 or cuh:BJN34_14190 or oan:Oant_1338 or rin:ACS15_2410 or oan:Oant_1991 or sof:NCTC11214_03068 or oan:Oant_2584 or hsi:BOX17_13615 or cthe:Chro_0852 or bbt:BBta_6889 | -
2-phenyl-1,3-propanediol monocarbamate:NAD+ oxidoreductase | 2-Phenyl-1,3-propanediol monocarbamate + NAD <=> 3-Carbamoyl-2-phenylpropionaldehyde + NADH + H+ | cytosol | 1.1.1.1 | bpe:BP0777 or gym:GYMC10_3212 or brj:BKD03_06695 or bpt:Bpet3517 or oan:Oant_0272 or bxe:Bxe_C1266 or sfd:USDA257_c42170 or agr:AGROH133_06409 or oan:Oant_3883 or mdx:BTO20_12475 or lpil:LIP_2323 or oan:Oant_0144 | -
4-hydroxy-5-phenyltetrahydro-1,3-oxazin-2-one:NAD+ oxidoreductase | 4-Hydroxy-5-phenyltetrahydro-1,3-oxazin-2-one + NAD => 5-Phenyl-1,3-oxazinane-2,4-dione + NADH + H+ | cytosol | 1.1.1.1 | bpe:BP0777 or gym:GYMC10_3212 or brj:BKD03_06695 or bpt:Bpet3517 or oan:Oant_0272 or bxe:Bxe_C1266 or sfd:USDA257_c42170 or agr:AGROH133_06409 or oan:Oant_3883 or mdx:BTO20_12475 or lpil:LIP_2323 or oan:Oant_0144 | -
alcophosphamide:NAD+ oxidoreductase | NADH + H+ + Aldophosphamide <=> Alcophosphamide + NAD | cytosol | 1.1.1.1 | bpe:BP0777 or gym:GYMC10_3212 or brj:BKD03_06695 or bpt:Bpet3517 or oan:Oant_0272 or bxe:Bxe_C1266 or sfd:USDA257_c42170 or agr:AGROH133_06409 or oan:Oant_3883 or mdx:BTO20_12475 or lpil:LIP_2323 or oan:Oant_0144 | -
Demethylcitalopram:Oxygen Oxidoreductase(Deaminating)(Flavin-Containing) | Demethylcitalopram + H2O + O2 => Methanamine + Citalopram aldehyde + H2O2 | cytosol | 1.4.3.4 | exm:U719_08310 or sme:SM_b21110 | -
Citalopram:oxygen oxidoreductase(deaminating)(flavin-containing) | Citalopram + H2O + O2 <=> (CH3)2NH + H2O2 + Citalopram aldehyde | cytosol | 1.4.3.4 | exm:U719_08310 or sme:SM_b21110 | -
Didemethylcitalopram:Oxygen Oxidoreductase(Deaminating)(Flavin-Containing) | Didemethylcitalopram + H2O + O2 => NH3 + H2O2 + Citalopram aldehyde | cytosol | 1.4.3.4 | exm:U719_08310 or sme:SM_b21110 | -